Organism: Cenchrus purpureus
Source: MapMan bin assignment (PLAZA 5.0)

Genes assigned to this bin (7):
GWHGAORA004008, GWHGAORA027327, GWHGAORA029866, GWHGAORA032322, GWHGAORA038974, GWHGAORA044047, GWHGAORA055743

MapMan bin: Cell wall organisation > hemicellulose > xylan > modification and degradation > O-acetyltransferase (RWA)
Identifier: 21.2.2.2.1
Parent bin: Cell wall organisation > hemicellulose > xylan > modification and degradation
